RNA processing > pre-mRNA splicing > spliceosome-associated non-snRNP MOS4-associated complex (MAC)
Brachypodium distachyon, MapMan bin assignment (PLAZA 5.0)

Identifier: 16.2.5
Parent bin: RNA processing > pre-mRNA splicing
Child terms with annotated genes: RNA processing > pre-mRNA splicing > spliceosome-associated non-snRNP MOS4-associated complex (MAC) > core components (5); RNA processing > pre-mRNA splicing > spliceosome-associated non-snRNP MOS4-associated complex (MAC) > associated components (15); RNA processing > pre-mRNA splicing > spliceosome-associated non-snRNP MOS4-associated complex (MAC) > recruitment to spliceosome (1)

RNA processing > pre-mRNA splicing > spliceosome-associated non-snRNP MOS4-associated complex (MAC) > core components (5):
- LOC100823370 (protein pleiotropic regulatory locus 1)
- LOC100829617 (pre-mRNA-processing factor 19)
- LOC100830760 (cell division cycle 5-like protein)
- LOC100836755 (pre-mRNA-splicing factor SPF27 homolog)
- LOC100837922 (pre-mRNA-processing factor 19)

RNA processing > pre-mRNA splicing > spliceosome-associated non-snRNP MOS4-associated complex (MAC) > associated components (15):
Bradi1g60431, LOC100827472, LOC100828122, LOC100829074, LOC100831412, LOC100835445, LOC100837197, LOC100837552, LOC100840289, LOC100840457, LOC100840735, LOC100842063, LOC100843243, LOC100843324, LOC100845740

RNA processing > pre-mRNA splicing > spliceosome-associated non-snRNP MOS4-associated complex (MAC) > recruitment to spliceosome (1):
- LOC100833717 (protein arginine N-methyltransferase 5)
